A KEGG organism pathway
Organism: Stenotrophomonas pavanii (Prokaryotes > Bacteria > other Gammaproteobacteria > Stenotrophomonas)
Derived from the reference map by orthology, which does not show that the pathway is active here.
Only part of this genome's gene assignments is listed here.

[Reaction sequence 1]
1) L-Serine + L-Homocysteine => L-Cystathionine. L-Serine + L-Homocysteine <=> L-Cystathionine + H2O (R01290, EC 4.2.1.22). Catalysed by cystathionine beta-synthase: STNY_R05550.
2) L-Cystathionine <=> L-Cysteine. L-Cystathionine + H2O <=> L-Cysteine + Ammonia + 2-Oxobutanoate (R01001, EC 4.4.1.1). Catalysed by cystathionine gamma-lyase: STNY_R05560.

[Reaction sequence 2 (genes listed for only part of it)]
1) L-Methionine => S-Adenosyl-L-methionine. Reaction R00177.
2) S-Adenosyl-L-methionine => S-Adenosyl-L-homocysteine. S-Adenosyl-L-methionine + DNA cytosine <=> S-Adenosyl-L-homocysteine + 5-Methylcytosine in DNA (R04858, EC 2.1.1.37). Catalysed by DNA (cytosine-5)-methyltransferase 1: STNY_R09080.
3) S-Adenosyl-L-homocysteine => L-Homocysteine. S-Adenosyl-L-homocysteine + H2O <=> Adenosine + L-Homocysteine (R00192, EC 3.13.2.1). Catalysed by adenosylhomocysteinase: STNY_R06960.
4) L-Serine + L-Homocysteine => L-Cystathionine. Reaction R01290 (STNY_R05550), as in step 1 of reaction sequence 1.

[Further reactions]
S-Adenosyl-L-methionine => S-Adenosylmethioninamine. S-Adenosyl-L-methionine + H+ <=> S-Adenosylmethioninamine + CO2 (R00178, EC 4.1.1.50). Catalysed by S-adenosylmethionine decarboxylase: speD (STNY_R39020).
S-Adenosylmethioninamine => 5'-Methylthioadenosine. S-Adenosylmethioninamine + Putrescine <=> 5'-Methylthioadenosine + Spermidine (R01920, EC 2.5.1.16). Catalysed by spermidine synthase: speE (STNY_R39560).
5'-Methylthioadenosine => S-Methyl-5-thio-D-ribose 1-phosphate. 5'-Methylthioadenosine + Orthophosphate <=> Adenine + S-Methyl-5-thio-D-ribose 1-phosphate (R01402, EC 2.4.2.28). Catalysed by purine-nucleoside/S-methyl-5'-thioadenosine phosphorylase / adenosine deaminase: pgeF (STNY_R33770).
S-Methyl-5-thio-D-ribose 1-phosphate <=> S-Methyl-5-thio-D-ribulose 1-phosphate (R04420, EC 5.3.1.23). Catalysed by methylthioribose-1-phosphate isomerase: mtnA (STNY_R27640).
S-Methyl-5-thio-D-ribulose 1-phosphate => 2,3-Diketo-5-methylthiopentyl-1-phosphate. S-Methyl-5-thio-D-ribulose 1-phosphate <=> 2,3-Diketo-5-methylthiopentyl-1-phosphate + H2O (R07392, EC 4.2.1.109). Catalysed by methylthioribulose-1-phosphate dehydratase: STNY_R18900.
2,3-Diketo-5-methylthiopentyl-1-phosphate => 1,2-Dihydroxy-5-(methylthio)pent-1-en-3-one. 2,3-Diketo-5-methylthiopentyl-1-phosphate + H2O <=> 1,2-Dihydroxy-5-(methylthio)pent-1-en-3-one + Orthophosphate (R07395, EC 3.1.3.77). Catalysed by enolase-phosphatase E1: mtnC (STNY_R18880).
L-Aspartate => 4-Phospho-L-aspartate. ATP + L-Aspartate <=> ADP + 4-Phospho-L-aspartate (R00480, EC 2.7.2.4). Catalysed by bifunctional aspartokinase / homoserine dehydrogenase 1: thrA (STNY_R18560).
L-Aspartate 4-semialdehyde <=> L-Homoserine. L-Homoserine + NAD+ <=> L-Aspartate 4-semialdehyde + NADH + H+ (R01773, EC 1.1.1.3). Catalysed by homoserine dehydrogenase: STNY_R32210; bifunctional aspartokinase / homoserine dehydrogenase 1: thrA.
L-Aspartate 4-semialdehyde <=> L-Homoserine. L-Homoserine + NADP+ <=> L-Aspartate 4-semialdehyde + NADPH + H+ (R01775, EC 1.1.1.3). Catalysed by homoserine dehydrogenase: STNY_R32210; bifunctional aspartokinase / homoserine dehydrogenase 1: thrA.
L-Homoserine <=> O-Succinyl-L-homoserine. Succinyl-CoA + L-Homoserine <=> CoA + O-Succinyl-L-homoserine (R01777, EC 2.3.1.46). Catalysed by homoserine O-acetyltransferase/O-succinyltransferase: STNY_R28940.
O-Acetyl-L-serine + Hydrogen sulfide => L-Cysteine. O-Acetyl-L-serine + Hydrogen sulfide <=> L-Cysteine + Acetate (R00897, EC 2.5.1.47). Catalysed by cysteine synthase: STNY_R37100.
L-Homoserine => O-Acetyl-L-homoserine. Acetyl-CoA + L-Homoserine <=> CoA + O-Acetyl-L-homoserine (R01776, EC 2.3.1.31). Catalysed by homoserine O-acetyltransferase/O-succinyltransferase: STNY_R28940.
L-Cysteine <=> Pyruvate. L-Cysteine + H2O <=> Hydrogen sulfide + Pyruvate + Ammonia (R00782, EC 4.4.1.1). Catalysed by cystathionine gamma-lyase: STNY_R05560.
L-Cystine => Thiocysteine. L-Cystine + H2O <=> Pyruvate + Ammonia + Thiocysteine (R02408, EC 4.4.1.1). Catalysed by cystathionine gamma-lyase: STNY_R05560.
O-Phospho-L-serine <=> 3-Phosphonooxypyruvate. O-Phospho-L-serine + 2-Oxoglutarate <=> 3-Phosphonooxypyruvate + L-Glutamate (R04173, EC 2.6.1.52). Catalysed by phosphoserine aminotransferase: serC (STNY_R27290).
3-Phosphonooxypyruvate <=> 3-Phospho-D-glycerate. 3-Phospho-D-glycerate + NAD+ <=> 3-Phosphonooxypyruvate + NADH + H+ (R01513, EC 1.1.1.95). Catalysed by D-3-phosphoglycerate dehydrogenase / 2-oxoglutarate reductase: serA (STNY_R18940).
O-Phospho-L-serine => L-Cysteine. O-Phospho-L-serine + Hydrogen sulfide <=> L-Cysteine + Orthophosphate (R07274, EC 2.5.1.47). Catalysed by cysteine synthase: STNY_R37100.
(2R)-3-Sulfolactate <=> 3-Sulfopyruvate. (2R)-3-Sulfolactate + NAD+ <=> 3-Sulfopyruvate + NADH + H+ (R07136, EC 1.1.1.37). Catalysed by malate dehydrogenase: STNY_R08540.

This pathway is Cysteine and methionine metabolism - Stenotrophomonas pavanii.
KEGG pathway spaq00270
Class: Metabolism > Amino acid metabolism

[Modules complete in this genome]
Methionine salvage pathway (M00034)
Cysteine biosynthesis, homocysteine + serine => cysteine (M00338)
